Organism: Flavobacterium flevense. Proteins placed by automatic annotation (unreviewed entries).

Sub-pathway: 7,8-dihydroneopterin triphosphate from GTP
Step 1 of 1: GTP cyclohydrolase I (EC 3.5.4.16). Genes: folE2 (FFL01_32540, A0A4Y4AZI4)
  GTP + H2O = 7,8-dihydroneopterin 3'-triphosphate + formate + H(+) [RHEA:17473]

Pathway: 7,8-dihydroneopterin triphosphate biosynthesis (cofactor biosynthesis) in Flavobacterium flevense.
